Phosphatidylethanolamine biosynthesis in Desulfosporosinus youngiae DSM 17734

Class: Phospholipid metabolism. Proteins placed by automatic annotation (unreviewed entries).

Sub-pathway: phosphatidylethanolamine from CDP-diacylglycerol
Step 2 of 2: phosphatidylserine decarboxylase (EC 4.1.1.65). Genes: psd (DesyoDRAFT_3180, H5XVQ6)
  a 1,2-diacyl-sn-glycero-3-phospho-L-serine + H(+) = a 1,2-diacyl-sn-glycero-3-phosphoethanolamine + CO2 [RHEA:20828]
